Ubiquinone and other terpenoid-quinone biosynthesis in unclassified Lachnoclostridium (metagenomic species pangenome msp_1048)
Subsystem of Gut microbiome atlas model msp_1048, a genome-scale metabolic model of unclassified Lachnoclostridium (metagenomic species pangenome msp_1048). It holds 10 reactions.
The model file names no subsystems; reactions are grouped by the subsystem or pathway that their identifiers have in BiGG, VMH, KEGG or MetaCyc, so a group may be only a fragment of its pathway.

1. L-Tyrosine:2-oxoglutarate aminotransferase, EC 2.6.1.1, 2.6.1.1, 2.6.1.9, 2.6.1.5, 2.6.1.57, 2.6.1.9
   2-Oxoglutarate + L-Tyrosine <-> L-Glutamate + p-hydroxyphenylpyruvate  (cytosol)

2. 4-Coumarate:CoA ligase (AMP-forming), EC 6.2.1.12
   ATP + CoA + H+ + 4-Coumarate -> PPi + AMP + 4-Coumaroyl-CoA  (cytosol)

3. O-succinylbenzoate-CoA synthase, EC 4.2.1.-, 4.2.1.113
   SHCHC -> H2O + Succinylbenzoate  (cytosol)

4. 2-octaprenyl-6-hydroxyphenol methylase, EC 2.1.1.64
   S-Adenosyl-L-methionine + 2-Octaprenyl-6-hydroxyphenol -> S-Adenosyl-homocysteine + H+ + 2-Octaprenyl-6-methoxyphenol  (cytosol)

5. 3-demethylubiquinone-9 3-o-methyltransferase, EC 2.1.1.64
   S-Adenosyl-L-methionine + 2-Octaprenyl-3-methyl-5-hydroxy-6-methoxy-1,4-benzoquinone <-> S-Adenosyl-homocysteine + Ubiquinone-8  (cytosol)

6. S-adenosyl-L-methionine:3-polyprenylcatechol 1-O-methyltransferase, EC 2.1.1.-
   S-Adenosyl-L-methionine + 3-Polyprenylcatechol <-> S-Adenosyl-homocysteine + 2-Polyprenyl-6-methoxyphenol  (cytosol)

7. rxn03397, EC 2.1.1.-
   S-Adenosyl-L-methionine + 2-Octaprenyl-6-methoxy-1,4-benzoquinone -> S-Adenosyl-homocysteine + H+ + 2-Octaprenyl-3-methyl-6-methoxy-1,4-benzoquinone  (cytosol)

8. rxn04674, EC 2.1.1.-
   S-Adenosyl-L-methionine + Demethylphylloquinone -> S-Adenosyl-homocysteine + H+ + Vitamin K1  (cytosol)

9. s-adenosylmethione:2-demethylmenaquinol methyltransferase, EC 2.1.1.-
   S-Adenosyl-L-methionine + H+ + 2dmmq7 -> S-Adenosyl-homocysteine + mql7  (cytosol)

10. 2-succinyl-5-enolpyruvyl-6-hydroxy-3-cyclohexene-1-carboxylate, EC 2.2.1.9
   2-Oxoglutarate + H+ + Isochorismate -> CO2 + 2-Succinyl-5-enolpyruvyl-6-hydroxy-3-cyclohexene-1-carboxylate  (cytosol)